One subsystem of Path2Models BMID000000142187, a genome-scale metabolic model of Clavibacter michiganensis subsp. nebraskensis NCPPB 2581: 22 reactions and 21 genes.
The model assigns no subsystems; reactions are grouped by the KEGG pathway of their KEGG reaction, so a group may be only a fragment of its pathway. Arrows are two-way because the pipeline did not curate directions.

reaction | equation | compartment | EC | gene rule | PMID
D-fructose-1,6-bisphosphate D-glyceraldehyde-3-phosphate-lyase (glycerone-phosphate-forming) | D-fructofuranose 1,6-bisphosphate(4-) ⇌ D-glyceraldehyde 3-phosphate + glycerone phosphate | intracellular | 4.1.2.13 | fbaA [CMN_02201] | -
2-deoxy-D-ribose-5-phosphate acetaldehyde-lyase (D-glyceraldehyde-3-phosphate-forming) | D-glyceraldehyde 3-phosphate + acetaldehyde ⇌ 2-deoxy-D-ribofuranose 5-phosphate(2-) | intracellular | 4.1.2.4 | deoC [CMN_02888] | -
R02750 | H(+) + 2-deoxy-D-ribofuranose 5-phosphate(2-) + ADP ⇌ ATP + Deoxyribose | intracellular | 2.7.1.15 | CMN_RS04410 [CMN_00904] | -
Sedoheptulose-7-phosphate:D-glyceraldehyde-3-phosphate glycolaldehyde transferase | sedoheptulose 7-phosphate(2-) + D-glyceraldehyde 3-phosphate ⇌ D-xylulose 5-phosphate(2-) + D-ribose 5-phosphate | intracellular | 2.2.1.1 | tkt [CMN_01714] | -
ATP:D-ribose-5-phosphate diphosphotransferase | H(+) + AMP + 5-phosphoribosyl diphosphate ⇌ ATP + D-ribose 5-phosphate | intracellular | 2.7.6.1 | CMN_RS11110 [CMN_02249] | -
ATP:D-ribose 5-phosphotransferase | H(+) + ADP + D-ribose 5-phosphate ⇌ ATP + beta-D-ribose | intracellular | 2.7.1.15 | CMN_RS04410 [CMN_00904] | -
D-ribose-5-phosphate aldose-ketose-isomerase | D-ribulose 5-phosphate(2-) ⇌ D-ribose 5-phosphate | intracellular | 5.3.1.20, 5.3.1.6 | CMN_RS03595 [CMN_00742] or CMN_RS07045 [CMN_01435] | -
D-Ribose 1,5-phosphomutase | alpha-D-ribose 1-phosphate(2-) ⇌ D-ribose 5-phosphate | intracellular | 5.4.2.2, 5.4.2.7 | pgm [CMN_00468] | -
D-Ribulose-5-phosphate 3-epimerase | D-xylulose 5-phosphate(2-) ⇌ D-ribulose 5-phosphate(2-) | intracellular | 5.1.3.1 | rpe [CMN_01753] | -
6-phospho-D-gluconate:NADP+ 2-oxidoreductase (decarboxylating) | CO(2) + D-ribulose 5-phosphate(2-) + NADPH ⇌ 6-phosphonatooxy-D-gluconate + NADP(+) | intracellular | 1.1.1.-, 1.1.1.44 | gnd [CMN_00003] or gnd [CMN_02247] | -
6-Phospho-D-glucono-1,5-lactone lactonohydrolase | H2O + 6-O-phosphono-D-glucono-1,5-lactone ⇌ H(+) + 6-phosphonatooxy-D-gluconate | intracellular | 3.1.1.31 | pgl [CMN_01719] | -
ATP:D-Gluconate 6-phosphotransferase | H(+) + 6-phosphonatooxy-D-gluconate + ADP ⇌ ATP + D-gluconate | intracellular | 2.7.1.12 | CMN_RS14140 [CMN_02869] | -
D-glucose-6-phosphate:NADP+ 1-oxidoreductase | H(+) + 6-O-phosphono-D-glucono-1,5-lactone + NADPH ⇌ NADP(+) + beta-D-glucose 6-phosphate(2-) | intracellular | 1.1.1.49 | CMN_RS05070 [CMN_01038] or CMN_RS07360 [CMN_01497] or zwf [CMN_01717] | -
alpha-D-Glucose 6-phosphate ketol-isomerase | alpha-D-glucose 6-phosphate(2-) ⇌ beta-D-glucose 6-phosphate(2-) | intracellular | 5.1.3.15, 5.3.1.9 | CMN_RS08465 [CMN_01716] | -
D-arabino-hex-3-ulose-6-phosphate formaldehyde-lyase (D-ribulose-5-phosphate-forming) | D-ribulose 5-phosphate(2-) + formaldehyde ⇌ D-arabino-hex-3-ulose 6-phosphate(2-) | intracellular | 4.1.2.-, 4.1.2.43 | hxlA [CMN_01092] | -
D-arabino-hex-3-ulose-6-phosphate isomerase | beta-D-fructofuranose 6-phosphate(2-) ⇌ D-arabino-hex-3-ulose 6-phosphate(2-) | intracellular | 5.3.1.27 | hxlB [CMN_01093] | -
D-Fructose 6-phosphate:D-glyceraldehyde-3-phosphate glycolaldehyde transferase | D-xylulose 5-phosphate(2-) + D-erythrose 4-phosphate(2-) ⇌ D-glyceraldehyde 3-phosphate + beta-D-fructofuranose 6-phosphate(2-) | intracellular | 2.2.1.1 | tkt [CMN_01714] | -
sedoheptulose-7-phosphate:D-glyceraldehyde-3-phosphate glyceronetransferase | D-erythrose 4-phosphate(2-) + beta-D-fructofuranose 6-phosphate(2-) ⇌ sedoheptulose 7-phosphate(2-) + D-glyceraldehyde 3-phosphate | intracellular | 2.2.1.2 | tal [CMN_01715] | -
ATP:D-fructose-6-phosphate 1-phosphotransferase | H(+) + D-fructofuranose 1,6-bisphosphate(4-) + ADP ⇌ ATP + beta-D-fructofuranose 6-phosphate(2-) | intracellular | 2.7.1.11 | CMN_RS02755 [CMN_00565] or glpX [CMN_02693] | -
D-Fructose-1,6-bisphosphate 1-phosphohydrolase | H2O + D-fructofuranose 1,6-bisphosphate(4-) ⇌ beta-D-fructofuranose 6-phosphate(2-) + phosphate | intracellular | 3.1.3.11 | glpX [CMN_02693] or CMN_RS02755 [CMN_00565] | -
alpha-D-Glucose 6-phosphate ketol-isomerase | beta-D-fructofuranose 6-phosphate(2-) ⇌ alpha-D-glucose 6-phosphate(2-) | intracellular | 5.3.1.9 | CMN_RS08465 [CMN_01716] | -
ADP:D-fructose-6-phosphate 1-phosphotransferase | H(+) + AMP + D-fructofuranose 1,6-bisphosphate(4-) ⇌ ADP + beta-D-fructofuranose 6-phosphate(2-) | intracellular | 2.7.1.146 | CMN_RS02755 [CMN_00565] or glpX [CMN_02693] | -

Subsystem: Pentose phosphate pathway